Pathway: Fatty acid degradation - Caenibius tardaugens
KEGG pathway ntd00071
Organism: Caenibius tardaugens (Prokaryotes > Bacteria > Alphaproteobacteria > Caenibius)
Derived from the reference map by orthology, which does not show that the pathway is active here.
Class: Metabolism > Lipid metabolism

beta-Oxidation (module M00087, complete in this genome):
1. Palmitoyl-CoA => trans-Hexadec-2-enoyl-CoA. Palmitoyl-CoA + FAD <=> trans-Hexadec-2-enoyl-CoA + FADH2 (R01279, EC 1.3.8.7, 1.3.8.8). Catalysed by acyl-CoA dehydrogenase: EGO55_05650, EGO55_06395, EGO55_06615, EGO55_11530, EGO55_13925, EGO55_14280; long-chain-acyl-CoA dehydrogenase: EGO55_14330.
2. trans-Hexadec-2-enoyl-CoA <=> (S)-3-Hydroxyhexadecanoyl-CoA. (S)-3-Hydroxyhexadecanoyl-CoA <=> trans-Hexadec-2-enoyl-CoA + H2O (R04738, EC 4.2.1.17). Catalysed by enoyl-CoA hydratase: EGO55_12400; 3-hydroxyacyl-CoA dehydrogenase / enoyl-CoA hydratase / 3-hydroxybutyryl-CoA epimerase: EGO55_14325.
3. (S)-3-Hydroxyhexadecanoyl-CoA <=> 3-Oxopalmitoyl-CoA. (S)-3-Hydroxyhexadecanoyl-CoA + NAD+ <=> 3-Oxopalmitoyl-CoA + NADH + H+ (R04737, EC 1.1.1.35). Catalysed by 3-hydroxyacyl-CoA dehydrogenase / enoyl-CoA hydratase / 3-hydroxybutyryl-CoA epimerase: EGO55_14325; 3-hydroxyacyl-CoA dehydrogenase: EGO55_04535, EGO55_10070, EGO55_11525.
4. 3-Oxopalmitoyl-CoA <=> Tetradecanoyl-CoA + Acetyl-CoA. Tetradecanoyl-CoA + Acetyl-CoA <=> CoA + 3-Oxopalmitoyl-CoA (R03991, EC 2.3.1.16). Catalysed by acetyl-CoA acyltransferase: EGO55_05015, EGO55_13750, EGO55_13790.
5. Tetradecanoyl-CoA => trans-Tetradec-2-enoyl-CoA. Tetradecanoyl-CoA + FAD <=> trans-Tetradec-2-enoyl-CoA + FADH2 (R03990, EC 1.3.8.7, 1.3.8.8). Catalysed by acyl-CoA dehydrogenase: EGO55_05650, EGO55_06395, EGO55_06615, EGO55_11530, EGO55_13925, EGO55_14280; long-chain-acyl-CoA dehydrogenase: EGO55_14330.
6. trans-Tetradec-2-enoyl-CoA <=> (S)-3-Hydroxytetradecanoyl-CoA. (S)-3-Hydroxytetradecanoyl-CoA <=> trans-Tetradec-2-enoyl-CoA + H2O (R04740, EC 4.2.1.17). Catalysed by enoyl-CoA hydratase: EGO55_12400; 3-hydroxyacyl-CoA dehydrogenase / enoyl-CoA hydratase / 3-hydroxybutyryl-CoA epimerase: EGO55_14325.
7. (S)-3-Hydroxytetradecanoyl-CoA <=> 3-Oxotetradecanoyl-CoA. (S)-3-Hydroxytetradecanoyl-CoA + NAD+ <=> 3-Oxotetradecanoyl-CoA + NADH (R04739, EC 1.1.1.35). Catalysed by 3-hydroxyacyl-CoA dehydrogenase / enoyl-CoA hydratase / 3-hydroxybutyryl-CoA epimerase: EGO55_14325; 3-hydroxyacyl-CoA dehydrogenase: EGO55_04535, EGO55_10070, EGO55_11525.
8. 3-Oxotetradecanoyl-CoA <=> Lauroyl-CoA + Acetyl-CoA. Lauroyl-CoA + Acetyl-CoA <=> CoA + 3-Oxotetradecanoyl-CoA (R03858, EC 2.3.1.16). Catalysed by acetyl-CoA acyltransferase: EGO55_05015, EGO55_13750, EGO55_13790.
9. Lauroyl-CoA => 2-trans-Dodecenoyl-CoA. Lauroyl-CoA + FAD <=> 2-trans-Dodecenoyl-CoA + FADH2 (R03857, EC 1.3.8.7, 1.3.8.8). Catalysed by acyl-CoA dehydrogenase: EGO55_05650, EGO55_06395, EGO55_06615, EGO55_11530, EGO55_13925, EGO55_14280; long-chain-acyl-CoA dehydrogenase: EGO55_14330.
10. 2-trans-Dodecenoyl-CoA <=> (S)-3-Hydroxydodecanoyl-CoA. (S)-3-Hydroxydodecanoyl-CoA <=> 2-trans-Dodecenoyl-CoA + H2O (R04170, EC 4.2.1.17). Catalysed by enoyl-CoA hydratase: EGO55_12400; 3-hydroxyacyl-CoA dehydrogenase / enoyl-CoA hydratase / 3-hydroxybutyryl-CoA epimerase: EGO55_14325.
11. (S)-3-Hydroxydodecanoyl-CoA <=> 3-Oxododecanoyl-CoA. (S)-3-Hydroxydodecanoyl-CoA + NAD+ <=> 3-Oxododecanoyl-CoA + NADH + H+ (R04741, EC 1.1.1.35). Catalysed by 3-hydroxyacyl-CoA dehydrogenase / enoyl-CoA hydratase / 3-hydroxybutyryl-CoA epimerase: EGO55_14325; 3-hydroxyacyl-CoA dehydrogenase: EGO55_04535, EGO55_10070, EGO55_11525.
12. 3-Oxododecanoyl-CoA <=> Decanoyl-CoA + Acetyl-CoA. Decanoyl-CoA + Acetyl-CoA <=> CoA + 3-Oxododecanoyl-CoA (R04742, EC 2.3.1.16). Catalysed by acetyl-CoA acyltransferase: EGO55_05015, EGO55_13750, EGO55_13790.
13. Decanoyl-CoA => trans-Dec-2-enoyl-CoA. Decanoyl-CoA + FAD <=> trans-Dec-2-enoyl-CoA + FADH2 (R04754, EC 1.3.8.7, 1.3.8.8). Catalysed by acyl-CoA dehydrogenase: EGO55_05650, EGO55_06395, EGO55_06615, EGO55_11530, EGO55_13925, EGO55_14280; long-chain-acyl-CoA dehydrogenase: EGO55_14330.
14. trans-Dec-2-enoyl-CoA <=> (S)-Hydroxydecanoyl-CoA. (S)-Hydroxydecanoyl-CoA <=> trans-Dec-2-enoyl-CoA + H2O (R04744, EC 4.2.1.17). Catalysed by enoyl-CoA hydratase: EGO55_12400; 3-hydroxyacyl-CoA dehydrogenase / enoyl-CoA hydratase / 3-hydroxybutyryl-CoA epimerase: EGO55_14325.
15. (S)-Hydroxydecanoyl-CoA <=> 3-Oxodecanoyl-CoA. (S)-Hydroxydecanoyl-CoA + NAD+ <=> 3-Oxodecanoyl-CoA + NADH + H+ (R04743, EC 1.1.1.35). Catalysed by 3-hydroxyacyl-CoA dehydrogenase: EGO55_04535, EGO55_10070, EGO55_11525.
16. 3-Oxodecanoyl-CoA <=> Octanoyl-CoA + Acetyl-CoA. Octanoyl-CoA + Acetyl-CoA <=> CoA + 3-Oxodecanoyl-CoA (R03778, EC 2.3.1.16). Catalysed by acetyl-CoA acyltransferase: EGO55_05015, EGO55_13750, EGO55_13790.
17. Octanoyl-CoA => trans-Oct-2-enoyl-CoA. Octanoyl-CoA + FAD <=> trans-Oct-2-enoyl-CoA + FADH2 (R03777, EC 1.3.8.7, 1.3.8.8). Catalysed by acyl-CoA dehydrogenase: EGO55_05650, EGO55_06395, EGO55_06615, EGO55_11530, EGO55_13925, EGO55_14280; long-chain-acyl-CoA dehydrogenase: EGO55_14330.
18. trans-Oct-2-enoyl-CoA <=> (S)-3-Hydroxyoctanoyl-CoA. (S)-3-Hydroxyoctanoyl-CoA <=> trans-Oct-2-enoyl-CoA + H2O (R04746, EC 4.2.1.17). Catalysed by enoyl-CoA hydratase: EGO55_12400; 3-hydroxyacyl-CoA dehydrogenase / enoyl-CoA hydratase / 3-hydroxybutyryl-CoA epimerase: EGO55_14325.
19. (S)-3-Hydroxyoctanoyl-CoA <=> 3-Oxooctanoyl-CoA. (S)-3-Hydroxyoctanoyl-CoA + NAD+ <=> 3-Oxooctanoyl-CoA + NADH + H+ (R04745, EC 1.1.1.35). Catalysed by 3-hydroxyacyl-CoA dehydrogenase / enoyl-CoA hydratase / 3-hydroxybutyryl-CoA epimerase: EGO55_14325; 3-hydroxyacyl-CoA dehydrogenase: EGO55_04535, EGO55_10070, EGO55_11525.
20. 3-Oxooctanoyl-CoA <=> Hexanoyl-CoA + Acetyl-CoA. Hexanoyl-CoA + Acetyl-CoA <=> CoA + 3-Oxooctanoyl-CoA (R04747, EC 2.3.1.16). Catalysed by acetyl-CoA acyltransferase: EGO55_05015, EGO55_13750, EGO55_13790.
21. Hexanoyl-CoA => trans-Hex-2-enoyl-CoA. Hexanoyl-CoA + FAD <=> trans-Hex-2-enoyl-CoA + FADH2 (R04751, EC 1.3.8.7, 1.3.8.8). Catalysed by acyl-CoA dehydrogenase: EGO55_05650, EGO55_06395, EGO55_06615, EGO55_11530, EGO55_13925, EGO55_14280; long-chain-acyl-CoA dehydrogenase: EGO55_14330.
22. trans-Hex-2-enoyl-CoA <=> (S)-Hydroxyhexanoyl-CoA. (S)-Hydroxyhexanoyl-CoA <=> trans-Hex-2-enoyl-CoA + H2O (R04749, EC 4.2.1.17). Catalysed by enoyl-CoA hydratase: EGO55_12400; 3-hydroxyacyl-CoA dehydrogenase / enoyl-CoA hydratase / 3-hydroxybutyryl-CoA epimerase: EGO55_14325.
23. (S)-Hydroxyhexanoyl-CoA <=> 3-Oxohexanoyl-CoA. (S)-Hydroxyhexanoyl-CoA + NAD+ <=> 3-Oxohexanoyl-CoA + NADH + H+ (R04748, EC 1.1.1.35). Catalysed by 3-hydroxyacyl-CoA dehydrogenase / enoyl-CoA hydratase / 3-hydroxybutyryl-CoA epimerase: EGO55_14325; 3-hydroxyacyl-CoA dehydrogenase: EGO55_04535, EGO55_10070, EGO55_11525.
24. 3-Oxohexanoyl-CoA <=> Butanoyl-CoA + Acetyl-CoA. Acetyl-CoA + Butanoyl-CoA <=> CoA + 3-Oxohexanoyl-CoA (R01177, EC 2.3.1.16, 2.3.1.9). Catalysed by acetyl-CoA C-acetyltransferase: EGO55_03475, EGO55_05665, EGO55_09255, EGO55_13550, EGO55_14320, EGO55_20150, EGO55_05015, EGO55_13750, EGO55_13790.
25. Butanoyl-CoA => Crotonoyl-CoA. Butanoyl-CoA + FAD <=> FADH2 + Crotonoyl-CoA (R01175, EC 1.3.8.7). Catalysed by acyl-CoA dehydrogenase: EGO55_05650, EGO55_06395, EGO55_06615, EGO55_11530, EGO55_13925, EGO55_14280.
26. Crotonoyl-CoA <=> (S)-3-Hydroxybutanoyl-CoA. (S)-3-Hydroxybutanoyl-CoA <=> Crotonoyl-CoA + H2O (R03026, EC 4.2.1.17). Catalysed by enoyl-CoA hydratase: EGO55_12400; 3-hydroxyacyl-CoA dehydrogenase / enoyl-CoA hydratase / 3-hydroxybutyryl-CoA epimerase: EGO55_14325.
27. (S)-3-Hydroxybutanoyl-CoA <=> Acetoacetyl-CoA. (S)-3-Hydroxybutanoyl-CoA + NAD+ <=> Acetoacetyl-CoA + NADH + H+ (R01975, EC 1.1.1.35). Catalysed by 3-hydroxyacyl-CoA dehydrogenase / enoyl-CoA hydratase / 3-hydroxybutyryl-CoA epimerase: EGO55_14325; 3-hydroxyacyl-CoA dehydrogenase: EGO55_04535, EGO55_10070, EGO55_11525.
28. Acetoacetyl-CoA <=> Acetyl-CoA. 2 Acetyl-CoA <=> CoA + Acetoacetyl-CoA (R00238, EC 2.3.1.16, 2.3.1.9). Catalysed by acetyl-CoA C-acetyltransferase: EGO55_03475, EGO55_05665, EGO55_09255, EGO55_13550, EGO55_14320, EGO55_20150, EGO55_05015, EGO55_13750, EGO55_13790.

Further reactions:
  Hexadecanoic acid <=> Palmitoyl-CoA. ATP + Hexadecanoic acid + CoA <=> AMP + Palmitoyl-CoA + Diphosphate (R01280, EC 6.2.1.3). Catalysed by long-chain-fatty-acid---CoA ligase: EGO55_08400, EGO55_08720, EGO55_18075.
  (S)-3-Hydroxybutanoyl-CoA <=> (R)-3-Hydroxybutanoyl-CoA (R03276, EC 5.1.2.3). Catalysed by 3-hydroxyacyl-CoA dehydrogenase / enoyl-CoA hydratase / 3-hydroxybutyryl-CoA epimerase: EGO55_14325.
  Primary alcohol <=> Aldehyde. Primary alcohol + NAD+ <=> Aldehyde + NADH + H+ (R00623, EC 1.1.1.1). Catalysed by S-(hydroxymethyl)glutathione dehydrogenase / alcohol dehydrogenase: EGO55_02325, EGO55_06025, EGO55_10025; alcohol dehydrogenase, propanol-preferring: EGO55_06400.
  Aldehyde <=> Fatty acid. Aldehyde + NAD+ + H2O <=> Fatty acid + NADH + H+ (R00631, EC 1.2.1.3). Catalysed by aldehyde dehydrogenase (NAD+): EGO55_03210, EGO55_06030.
  Oxidized rubredoxin => Reduced rubredoxin. 2 Reduced rubredoxin + NAD+ + H+ <=> 2 Oxidized rubredoxin + NADH (R02000, EC 1.18.1.3). Catalysed by 3-phenylpropionate/trans-cinnamate dioxygenase ferredoxin reductase component: EGO55_09415.

Modules complete in this genome:
  beta-Oxidation, acyl-CoA synthesis (M00086)
  beta-Oxidation (M00087)
